Aromatic amino acid biosynthesis in endosymbiont of Acanthamoeba UWC8

Genome GCF_000730245.1 (Alphaproteobacteria); 2 of 23 orthologous groups present.

- AroK, Shikimate kinase (COG0703; EC 2.7.1.71): I862_RS05970 (WP_038540071.1, 174 aa)
- TrpF, Phosphoribosylanthranilate isomerase (COG0135; EC 5.3.1.24): I862_RS01270 (WP_038538052.1, 213 aa)
Not found in this genome: AroGA (COG2876), AroG1 (COG0722), AroG2 (COG3200), AroB (COG0337), AroD (COG0710), AroQ (COG0757), AroE (COG0169), AroK2 (COG1685), AroA (COG0128), AroC (COG0082), PheA (COG1605), AroH (COG4401), PheA2 (COG0077), TyrA (COG0287), TrpE (COG0147), PabA (COG0512), TrpD (COG0547), TrpC (COG0134), TrpA (COG0159), TrpB (COG0133), TrpB2 (COG1350)
